# Cell wall organisation > lignin > monolignol biosynthesis > cinnamyl-alcohol dehydrogenase

Organism: Trifolium pratense
Source: MapMan bin assignment (PLAZA 5.0)

Genes assigned to this bin (1):
- TPR.G30549

Identifier: 21.6.1.8
Parent bin: Cell wall organisation > lignin > monolignol biosynthesis
